Organism: Chlamydomonas reinhardtii
Source: MapMan bin assignment (MapMan 3, JGI v5.5)

Subgroup 1 (1):
CHLRE_01g029450v5

MapMan bin: RNA > regulation of transcription > nucleosome/chromatin assembly factor group;RNA
Parent bin: RNA > regulation of transcription
Child terms with annotated genes: RNA > regulation of transcription > nucleosome/chromatin assembly factor group;RNA > regulation of transcription (1)
